Pathway: Riboflavin metabolism - Nicotiana tomentosiformis
KEGG pathway nto00740
Organism: Nicotiana tomentosiformis (Eukaryotes > Plants > Eudicots > Nightshade family)
Genes are placed on KEGG's reference pathway by orthology. The organism may not use every step.
Class: Metabolism > Metabolism of cofactors and vitamins

Riboflavin biosynthesis, plants and bacteria, GTP => riboflavin/FMN/FAD (module M00125, complete in this genome):
(1) GTP => 2,5-Diamino-6-(5-phospho-D-ribosylamino)pyrimidin-4(3H)-one. GTP + 4 H2O <=> Formate + 2,5-Diamino-6-(5-phospho-D-ribosylamino)pyrimidin-4(3H)-one + 2 Orthophosphate (R00425, EC 3.5.4.25). Catalysed by 3,4-dihydroxy 2-butanone 4-phosphate synthase / GTP cyclohydrolase II: 104088429, 104116827, 104115614.
(2) 2,5-Diamino-6-(5-phospho-D-ribosylamino)pyrimidin-4(3H)-one => 5-Amino-6-(5'-phosphoribosylamino)uracil. 2,5-Diamino-6-(5-phospho-D-ribosylamino)pyrimidin-4(3H)-one + H2O <=> 5-Amino-6-(5'-phosphoribosylamino)uracil + Ammonia (R03459, EC 3.5.4.26). Catalysed by diaminohydroxyphosphoribosylaminopyrimidine deaminase / 5-amino-6-(5-phosphoribosylamino)uracil reductase: 104084481, 104090735.
(3) 5-Amino-6-(5'-phosphoribosylamino)uracil => 5-Amino-6-(5'-phospho-D-ribitylamino)uracil. 5-Amino-6-(5'-phospho-D-ribitylamino)uracil + NADP+ <=> 5-Amino-6-(5'-phosphoribosylamino)uracil + NADPH + H+ (R03458, EC 1.1.1.193). Catalysed by diaminohydroxyphosphoribosylaminopyrimidine deaminase / 5-amino-6-(5-phosphoribosylamino)uracil reductase: 104084481, 104090735.
(4) 5-Amino-6-(5'-phospho-D-ribitylamino)uracil => 5-Amino-6-(1-D-ribitylamino)uracil. 5-Amino-6-(5'-phospho-D-ribitylamino)uracil + H2O <=> 5-Amino-6-(1-D-ribitylamino)uracil + Orthophosphate (R07280, EC 3.1.3.104). Catalysed by FMN hydrolase / 5-amino-6-(5-phospho-D-ribitylamino)uracil phosphatase: 104109484; 5-amino-6-(5-phospho-D-ribitylamino)uracil phosphatase: 104100243.
(5) New starting compound: D-Ribulose 5-phosphate => L-3,4-Dihydroxybutan-2-one 4-phosphate. D-Ribulose 5-phosphate <=> L-3,4-Dihydroxybutan-2-one 4-phosphate + Formate (R07281, EC 4.1.99.12). Catalysed by 3,4-dihydroxy 2-butanone 4-phosphate synthase / GTP cyclohydrolase II: 104088429, 104116827, 104115614.
(6) 5-Amino-6-(1-D-ribitylamino)uracil + L-3,4-Dihydroxybutan-2-one 4-phosphate => 6,7-Dimethyl-8-(D-ribityl)lumazine. 5-Amino-6-(1-D-ribitylamino)uracil + L-3,4-Dihydroxybutan-2-one 4-phosphate <=> 6,7-Dimethyl-8-(D-ribityl)lumazine + 2 H2O + Orthophosphate (R04457, EC 2.5.1.78). Catalysed by 6,7-dimethyl-8-ribityllumazine synthase: 104084533, 104117411.
(7) 6,7-Dimethyl-8-(D-ribityl)lumazine => Riboflavin. 2 6,7-Dimethyl-8-(D-ribityl)lumazine <=> Riboflavin + 5-Amino-6-(1-D-ribitylamino)uracil (R00066, EC 2.5.1.9). Catalysed by riboflavin synthase: 104087466.
(8) Riboflavin => FMN. ATP + Riboflavin <=> ADP + FMN (R00549, EC 2.7.1.26). Catalysed by riboflavin kinase / FMN hydrolase: 104114381, 104106417, 104084444.
(9) FMN => FAD. ATP + FMN <=> Diphosphate + FAD (R00161, EC 2.7.7.2). Catalysed by FAD synthetase: 104089119.

Further reactions:
FMN => Riboflavin. FMN + H2O <=> Riboflavin + Orthophosphate (R00548, EC 3.1.3.102, 3.1.3.2). Catalysed by tartrate-resistant acid phosphatase type 5: 104100305, 104105576, 104101289, 104101299; FMN hydrolase / 5-amino-6-(5-phospho-D-ribitylamino)uracil phosphatase: 104109484; riboflavin kinase / FMN hydrolase: 104114381, 104106417, 104084444.
FAD => FMN. FAD + H2O <=> AMP + FMN (R00160, EC 3.6.1.18, 3.6.1.9). Catalysed by ectonucleotide pyrophosphatase/phosphodiesterase family member 1/3: 104094337; ADP-ribose/FAD diphosphatase: 104089616.
Prenol => Dimethylallyl phosphate. Prenol + ATP <=> Dimethylallyl phosphate + ADP (R12897, EC 2.7.1.-). Catalysed by hydroxyethylthiazole kinase: 104095539.

Compounds on the reference map, across all species:
FAD; GTP; FMN; D-Ribulose 5-phosphate; Dimethylallyl diphosphate; Riboflavin; Ribitol; Reduced riboflavin; 5-Amino-6-(5'-phosphoribosylamino)uracil; 2,5-Diamino-6-(5-phospho-D-ribosylamino)pyrimidin-4(3H)-one; FADH2; Prenol; Lumichrome; Reduced FMN; Dimethylbenzimidazole; 6,7-Dimethyl-8-(D-ribityl)lumazine; 5-Amino-6-(5'-phospho-D-ribitylamino)uracil; 5-Amino-6-(1-D-ribitylamino)uracil; 7-Hydroxy-6-methyl-8-ribityllumazine; L-3,4-Dihydroxybutan-2-one 4-phosphate; 2-Amino-5-formylamino-6-(5-phospho-D-ribosylamino)pyrimidin-4(3H)-one; 2,5-Diamino-6-(5-phospho-D-ribitylamino)pyrimidin-4(3H)-one; Dimethylallyl phosphate; Prenylated FMNH2

Modules complete in this genome:
Riboflavin biosynthesis, plants and bacteria, GTP => riboflavin/FMN/FAD (M00125)

Related pathways:
Pentose phosphate pathway; Pentose and glucuronate interconversions; Purine metabolism; Porphyrin metabolism; Terpenoid backbone biosynthesis
